Biosynthesis of siderophore group nonribosomal peptides - Salinicola sp. JS01
KEGG pathway sajs01053
Organism: Salinicola sp. JS01 (Prokaryotes > Bacteria > other Gammaproteobacteria > Salinicola)
Genes are placed on KEGG's reference pathway by orthology. The organism may not use every step.
Class: Metabolism > Metabolism of terpenoids and polyketides

## Reactions
Chorismate <=> Isochorismate (R01717, EC 5.4.4.2). Catalysed by salicylate biosynthesis isochorismate synthase: QO259_16230.
2,3-Dihydroxybenzoate => Enterochelin. 6 ATP + 3 2,3-Dihydroxybenzoate + 3 L-Serine <=> Enterochelin + 6 AMP + 6 Diphosphate (R07644, EC 6.3.2.14). Catalysed by enterobactin synthetase component D / holo-[acyl-carrier protein] synthase: QO259_04370.
Isochorismate => Salicylate. Isochorismate <=> Salicylate + Pyruvate (R06602, EC 4.2.99.21). Catalysed by isochorismate pyruvate lyase: QO259_16225.

## Other genes on the map
QO259_16215: (2,3-dihydroxybenzoyl)adenylate synthase [K12238; EC 6.2.1.61]
QO259_16205: amino acid adenylation domain-containing protein [K12239; EC 6.2.1.69]
QO259_16200: amino acid adenylation domain-containing protein [K12240; EC 6.2.1.69]
